Fructose and mannose metabolism - Streptomyces chromofuscus
KEGG pathway schf00051
Organism: Streptomyces chromofuscus (Prokaryotes > Bacteria > Actinomycetota > Streptomyces)
Projected from a reference pathway through KEGG orthologs, so not all of it need apply to this organism.
Only part of this genome's gene assignments is listed here.
Class: Metabolism > Carbohydrate metabolism

GDP-Man biosynthesis, Fru-6P => GDP-Man (module M01000, complete in this genome)
(1) D-Fructose 6-phosphate <=> D-Mannose 6-phosphate. D-Mannose 6-phosphate <=> D-Fructose 6-phosphate (R00772, EC 5.3.1.8). Catalysed by mannose-6-phosphate isomerase: manA (IPT68_14630).
(2) D-Mannose 6-phosphate <=> D-Mannose 1-phosphate (R01818, EC 5.4.2.8). Catalysed by phosphomannomutase: IPT68_14645, IPT68_22680; mannose-1-phosphate guanylyltransferase / phosphomannomutase: IPT68_05995.
(3) D-Mannose 1-phosphate => GDP-mannose. GTP + D-Mannose 1-phosphate <=> Diphosphate + GDP-mannose (R00885, EC 2.7.7.13). Catalysed by mannose-1-phosphate guanylyltransferase: IPT68_14700; mannose-1-phosphate guanylyltransferase / phosphomannomutase: IPT68_05995.

Further reactions
  D-Fructose => D-Fructose 6-phosphate. ATP + D-Fructose <=> ADP + D-Fructose 6-phosphate (R00760, EC 2.7.1.4). Catalysed by fructokinase: IPT68_09045.
  D-Fructose 6-phosphate => D-Fructose 1,6-bisphosphate. ATP + D-Fructose 6-phosphate <=> ADP + D-Fructose 1,6-bisphosphate (R00756, EC 2.7.1.11). Catalysed by ATP-dependent phosphofructokinase / diphosphate-dependent phosphofructokinase: IPT68_01395, IPT68_05210, IPT68_09955, IPT68_25730.
  D-Fructose 1,6-bisphosphate => D-Fructose 6-phosphate. D-Fructose 1,6-bisphosphate + H2O <=> D-Fructose 6-phosphate + Orthophosphate (R00762, EC 3.1.3.11). Catalysed by fructose-1,6-bisphosphatase II: glpX (IPT68_23265).
  D-Fructose 6-phosphate <=> D-Fructose 1,6-bisphosphate. Diphosphate + D-Fructose 6-phosphate <=> Orthophosphate + D-Fructose 1,6-bisphosphate (R00764, EC 2.7.1.90). Catalysed by ATP-dependent phosphofructokinase / diphosphate-dependent phosphofructokinase: IPT68_01395, IPT68_05210, IPT68_09955, IPT68_25730.
  D-Fructose 1,6-bisphosphate <=> D-Glyceraldehyde 3-phosphate. D-Fructose 1,6-bisphosphate <=> Glycerone phosphate + D-Glyceraldehyde 3-phosphate (R01068, EC 4.1.2.13). Catalysed by fructose-bisphosphate aldolase, class II: IPT68_04425, fbaA (IPT68_19525); fructose-bisphosphate aldolase, class I: IPT68_01405.
  D-Glyceraldehyde 3-phosphate <=> Glycerone phosphate (R01015, EC 5.3.1.1). Catalysed by triosephosphate isomerase (TIM): IPT68_08995.
  D-Fructose 1-phosphate <=> Glycerone phosphate + D-Glyceraldehyde (R02568, EC 4.1.2.13). Catalysed by fructose-bisphosphate aldolase, class II: IPT68_04425, fbaA; fructose-bisphosphate aldolase, class I: IPT68_01405.
  D-Fructose 1-phosphate => D-Fructose 1,6-bisphosphate. ATP + D-Fructose 1-phosphate <=> ADP + D-Fructose 1,6-bisphosphate (R13203, EC 2.7.1.56). Catalysed by 1-phosphofructokinase: pfkB (IPT68_15740).
  D-Fructose => D-Fructose 1-phosphate. Protein N(pi)-phospho-L-histidine + D-Fructose <=> Protein histidine + D-Fructose 1-phosphate (R03232, EC 2.7.1.202). Catalysed by fructose PTS system EIIBC or EIIC component: IPT68_15735.
  L-Rhamnose <=> L-Rhamnulose (R02437, EC 5.3.1.14). Catalysed by L-rhamnose isomerase / sugar isomerase: rhaI (IPT68_32900).
  L-Rhamnulose => L-Rhamnulose 1-phosphate. ATP + L-Rhamnulose <=> ADP + L-Rhamnulose 1-phosphate (R03014, EC 2.7.1.5). Catalysed by rhamnulokinase: IPT68_32890.
  alpha-D-Glucose <=> D-Fructose (R00878, EC 5.3.1.5). Catalysed by xylose isomerase: xylA (IPT68_04995).
  D-Sorbitol => alpha-D-Glucose. D-Sorbitol + Oxygen <=> alpha-D-Glucose + Hydrogen peroxide (R11620, EC 1.1.3.41). Catalysed by alditol oxidase: IPT68_28830.
  L-Fuculose 1-phosphate => (S)-Lactaldehyde + Glycerone phosphate. L-Fuculose 1-phosphate <=> Glycerone phosphate + (S)-Lactaldehyde (R02262, EC 4.1.2.17). Catalysed by L-fuculose-phosphate aldolase: IPT68_08500.
  D-Allose 6-phosphate <=> D-Allulose 6-phosphate (R09030, EC 5.3.1.6). Catalysed by ribose 5-phosphate isomerase B: IPT68_03390, IPT68_12815.
  L-Fucose => L-Fucono-1,5-lactone. L-Fucose + NAD+ <=> L-Fucono-1,5-lactone + NADH + H+ (R08926, EC 1.1.1.122). Catalysed by D-threo-aldose 1-dehydrogenase: IPT68_07560.
  L-Fucono-1,5-lactone => L-Fuconate. L-Fucono-1,5-lactone + H2O <=> L-Fuconate (R10689, EC 3.1.1.120). Catalysed by L-fucono-1,5-lactonase: IPT68_07515.
  D-Mannitol 1-phosphate <=> Mannitol. D-Mannitol 1-phosphate + H2O <=> Mannitol + Orthophosphate (R02167, EC 3.1.3.22). Catalysed by mannitol-1-/sugar-/sorbitol-6-phosphatase: IPT68_06860, IPT68_11210.

Modules complete in this genome
  GDP-Man biosynthesis, Fru-6P => GDP-Man (M01000)
